A KEGG organism pathway
Organism: Poecilia formosa (Amazon molly) (Eukaryotes > Animals > Fishes > other Teleostei)
Projected from a reference pathway through KEGG orthologs, so not all of it need apply to this organism.

Reaction sequence 1:
Step 1: D-Fructose 6-phosphate => D-Glucosamine 6-phosphate. L-Glutamine + D-Fructose 6-phosphate <=> L-Glutamate + D-Glucosamine 6-phosphate (R00768, EC 2.6.1.16). Catalysed by glutamine---fructose-6-phosphate transaminase (isomerizing): gfpt1 (103145903), gfpt2 (103135540).
Step 2: D-Glucosamine 6-phosphate => N-Acetyl-D-glucosamine 6-phosphate. Acetyl-CoA + D-Glucosamine 6-phosphate <=> CoA + N-Acetyl-D-glucosamine 6-phosphate (R02058, EC 2.3.1.4). Catalysed by glucosamine-phosphate N-acetyltransferase: gnpnat1 (103142811).
Step 3: N-Acetyl-D-glucosamine 6-phosphate <=> N-Acetyl-alpha-D-glucosamine 1-phosphate (R08193, EC 5.4.2.3). Catalysed by phosphoacetylglucosamine mutase: pgm3 (103144132).
Step 4: N-Acetyl-alpha-D-glucosamine 1-phosphate => UDP-N-acetyl-alpha-D-glucosamine. UTP + N-Acetyl-alpha-D-glucosamine 1-phosphate <=> Diphosphate + UDP-N-acetyl-alpha-D-glucosamine (R00416, EC 2.7.7.23). Catalysed by UDP-N-acetylglucosamine/UDP-N-acetylgalactosamine diphosphorylase: uap1l1 (103131308), uap1 (103155176).

Reaction sequence 2:
Step 1: alpha-D-Glucose => alpha-D-Glucose 6-phosphate. ATP + alpha-D-Glucose <=> ADP + alpha-D-Glucose 6-phosphate (R01786, EC 2.7.1.1, 2.7.1.2). Catalysed by hexokinase: 103131047, hk2 (103146708), hk2 (103153661), 103136514, 103136515, 103132021; glucokinase: gck (103145883).
Step 2: alpha-D-Glucose 6-phosphate <=> D-Glucose 1-phosphate. D-Glucose 1-phosphate <=> alpha-D-Glucose 6-phosphate (R00959, EC 5.4.2.2). Catalysed by phosphoglucomutase: 103140008, pgm1 (103137221); phosphoglucomutase / phosphopentomutase: pgm2 (103137926).
Step 3: D-Glucose 1-phosphate <=> UDP-glucose. UTP + D-Glucose 1-phosphate <=> Diphosphate + UDP-glucose (R00289, EC 2.7.7.9). Catalysed by UTP--glucose-1-phosphate uridylyltransferase: ugp2b (103152460), 103150764.

Reaction sequence 3:
Step 1: D-Mannose => D-Mannose 6-phosphate. ATP + D-Mannose <=> ADP + D-Mannose 6-phosphate (R01326, EC 2.7.1.1). Catalysed by hexokinase: 103131047, hk2, 103136514, 103136515, 103132021.
Step 2: D-Mannose 6-phosphate <=> D-Mannose 1-phosphate (R01818, EC 5.4.2.8). Catalysed by phosphomannomutase: pmm1 (103153415), pmm2 (103156432).
Step 3: D-Mannose 1-phosphate <=> GDP-mannose. GTP + D-Mannose 1-phosphate <=> Diphosphate + GDP-mannose (R00885, EC 2.7.7.13). Catalysed by mannose-1-phosphate guanylyltransferase: gmppaa (103150658), gmppb (103154461).

Reaction sequence 4:
Step 1: alpha-D-Galactose => alpha-D-Galactose 1-phosphate. ATP + alpha-D-Galactose <=> ADP + alpha-D-Galactose 1-phosphate (R01092, EC 2.7.1.6). Catalysed by galactokinase: galk1 (103132266).
Step 2: alpha-D-Galactose 1-phosphate <=> UDP-alpha-D-galactose. UDP-glucose + alpha-D-Galactose 1-phosphate <=> D-Glucose 1-phosphate + UDP-alpha-D-galactose (R00955, EC 2.7.7.12). Catalysed by UDPglucose--hexose-1-phosphate uridylyltransferase: galt (103145706).

Reaction sequence 5:
Step 1: L-Fucose => L-Fucose 1-phosphate. ATP + L-Fucose <=> ADP + L-Fucose 1-phosphate (R03161, EC 2.7.1.52). Catalysed by fucokinase: fcsk (103148639).
Step 2: L-Fucose 1-phosphate <=> GDP-L-fucose. GTP + L-Fucose 1-phosphate <=> Diphosphate + GDP-L-fucose (R01951, EC 2.7.7.30). Catalysed by fucose-1-phosphate guanylyltransferase: fpgt (103142556).

Reaction sequence 6 (genes listed for only part of it):
Step 1: UDP-glucose => UDP-glucuronate. UDP-glucose + H2O + 2 NAD+ <=> UDP-glucuronate + 2 NADH + 2 H+ (R00286, EC 1.1.1.22). Catalysed by UDPglucose 6-dehydrogenase: ugdh (103137917).
Step 2: UDP-glucuronate => UDP-D-xylose. UDP-glucuronate <=> UDP-D-xylose + CO2 (R01384, EC 4.1.1.35). Catalysed by UDP-glucuronate decarboxylase: uxs1 (103140340).
Step 3: UDP-D-xylose <=> UDP-L-arabinose. Reaction R01473. No gene is listed for this step.

Further reactions:
- N-Acetyl-alpha-D-galactosamine 1-phosphate <=> UDP-N-acetyl-D-galactosamine. UTP + N-Acetyl-alpha-D-galactosamine 1-phosphate <=> Diphosphate + UDP-N-acetyl-D-galactosamine (R10183, EC 2.7.7.83). Catalysed by UDP-N-acetylglucosamine/UDP-N-acetylgalactosamine diphosphorylase: uap1l1, uap1.
- N-Acetyl-D-glucosamine => N-Acetyl-D-glucosamine 6-phosphate. ATP + N-Acetyl-D-glucosamine <=> ADP + N-Acetyl-D-glucosamine 6-phosphate (R01201, EC 2.7.1.59). Catalysed by N-acetylglucosamine kinase: nagk (103153599).
- D-Fructose 6-phosphate <=> D-Mannose 6-phosphate. D-Mannose 6-phosphate <=> D-Fructose 6-phosphate (R00772, EC 5.3.1.8). Catalysed by mannose-6-phosphate isomerase: mpi (103152840).
- UDP-glucose <=> UDP-alpha-D-galactose (R00291, EC 5.1.3.2). Catalysed by UDP-glucose 4-epimerase: gale (103153276).
- D-Glucuronate => D-Glucuronate 1-phosphate. ATP + D-Glucuronate <=> ADP + D-Glucuronate 1-phosphate (R01476, EC 2.7.1.43). Catalysed by glucuronokinase: gkup (103154322).
- D-Glucosamine 6-phosphate => D-Fructose 6-phosphate. D-Glucosamine 6-phosphate + H2O <=> D-Fructose 6-phosphate + Ammonia (R00765, EC 3.5.99.6). Catalysed by glucosamine-6-phosphate deaminase: gnpda2 (103138733), gnpda1 (103135587).
- UDP-N-acetyl-alpha-D-glucosamine => Chitin. UDP-N-acetyl-alpha-D-glucosamine + Chitin <=> UDP + Chitin (R02335, EC 2.4.1.16). Catalysed by chitin synthase: 103146464, chs1 (103136524).
- Chitin => N-Acetyl-D-glucosamine. Chitin + H2O <=> N-Acetyl-D-glucosamine + Chitin (R01206, EC 3.2.1.14). Catalysed by chitinase: 103144009, 103150290.
- N-Acetyl-D-glucosamine <=> N-Acetyl-D-mannosamine (R01207, EC 5.1.3.8). Catalysed by N-acylglucosamine 2-epimerase: renbp (103155314).
- N-Acetyl-D-mannosamine => N-Acetyl-D-mannosamine 6-phosphate. ATP + N-Acetyl-D-mannosamine <=> ADP + N-Acetyl-D-mannosamine 6-phosphate (R02705, EC 2.7.1.60). Catalysed by bifunctional UDP-N-acetylglucosamine 2-epimerase / N-acetylmannosamine kinase: gne (103148745).
- N-Acetyl-D-glucosamine 6-phosphate => D-Glucosamine 6-phosphate. N-Acetyl-D-glucosamine 6-phosphate + H2O <=> D-Glucosamine 6-phosphate + Acetate (R02059, EC 3.5.1.25). Catalysed by N-acetylglucosamine-6-phosphate deacetylase: amdhd2 (103130930).
- D-Glucosamine => D-Glucosamine 6-phosphate. ATP + D-Glucosamine <=> ADP + D-Glucosamine 6-phosphate (R01961, EC 2.7.1.1). Catalysed by hexokinase: 103131047, hk2, 103136514, 103136515, 103132021.
- Chitin => Chitobiose. Chitin + H2O <=> Chitobiose + Chitin (R02334, EC 3.2.1.14). Catalysed by chitinase: 103144009, 103150290.
- Chitobiose => N-Acetyl-D-glucosamine. Chitobiose + H2O <=> 2 N-Acetyl-D-glucosamine (R00022, EC 3.2.1.52). Catalysed by hexosaminidase: hexa (103141324), hexb (103135890).
- alpha-D-Glucose 6-phosphate <=> beta-D-Fructose 6-phosphate (R02740, EC 5.3.1.9). Catalysed by glucose-6-phosphate isomerase: gpib (103138058), gpia (103130839).
- alpha-D-Glucose 6-phosphate <=> D-Fructose 6-phosphate (R13199, EC 5.3.1.9). Catalysed by glucose-6-phosphate isomerase: gpib, gpia.
- GDP-L-fucose <=> GDP-4-dehydro-6-deoxy-D-mannose. GDP-L-fucose + NADP+ <=> GDP-4-dehydro-6-deoxy-D-mannose + NADPH + H+ (R05692, EC 1.1.1.271). Catalysed by GDP-L-fucose synthase: tsta3 (103151106).
- D-Fructose => D-Fructose 6-phosphate. ATP + D-Fructose <=> ADP + D-Fructose 6-phosphate (R00760, EC 2.7.1.1). Catalysed by hexokinase: 103131047, hk2, 103136514, 103136515, 103132021.
- N-Acetyl-D-galactosamine => N-Acetyl-alpha-D-galactosamine 1-phosphate. N-Acetyl-D-galactosamine + ATP <=> N-Acetyl-alpha-D-galactosamine 1-phosphate + ADP (R08967, EC 2.7.1.157). Catalysed by N-acetylgalactosamine kinase: galk2 (103131462).

Other genes on the map:
- nansa (103148741): sialic acid synthase [K05304; EC 2.5.1.56, 2.5.1.57, 2.5.1.132]
- nanp (103148257): N-acylneuraminate-9-phosphatase [K01097; EC 3.1.3.29]
- npl (103142532): N-acetylneuraminate lyase [K01639; EC 4.1.3.3]
- cmasa (103156685): N-acylneuraminate cytidylyltransferase [K21749; EC 2.7.7.43, 2.7.7.92]
- 103156678: N-acylneuraminate cytidylyltransferase-like isoform X1 [K21749; EC 2.7.7.43, 2.7.7.92]
- 103156781: N-acylneuraminate cytidylyltransferase-like [K21749; EC 2.7.7.43, 2.7.7.92]
- cyb5r4 (103131426): cytochrome b5 reductase 4 [K00326; EC 1.6.2.2]
- cyb5r3 (103140249): NADH-cytochrome b5 reductase 3-like [K00326; EC 1.6.2.2]
- cyb5r2 (103142480): NADH-cytochrome b5 reductase 2-like [K00326; EC 1.6.2.2]
- gmds (103151109): GDP-mannose 4,6 dehydratase [K01711; EC 4.2.1.47]

Compounds on the reference map, across all species:
UDP-glucose; D-Glucose; UDP-N-acetyl-alpha-D-glucosamine; UDP-alpha-D-galactose; D-Fructose 6-phosphate; D-Fructose; GDP-mannose; D-Glucose 1-phosphate; CMP-N-acetylneuraminate; N-Acetyl-D-glucosamine; D-Mannose; UDP-glucuronate; D-Xylose; UDP-D-xylose; D-Glucuronate; UDP-N-acetyl-D-galactosamine; D-Arabinose; L-Arabinose; alpha-D-Glucose; N-Acetylneuraminate; D-Mannose 6-phosphate; GDP-L-fucose; D-Glucosamine; D-Galacturonate; D-Glucosamine 6-phosphate; N-Acetyl-D-glucosamine 6-phosphate; GDP-glucose; alpha-D-Galactose 1-phosphate; Chitin; ADP-glucose; CDP-glucose; UDP-D-galacturonate; D-Mannose 1-phosphate; N-Acetyl-D-mannosamine; alpha-D-Glucose 6-phosphate; Pectin; Chitosan; UDP-L-arabinose; GDP-D-mannuronate; alpha-D-Galactose; Ferricytochrome b5; Ferrocytochrome b5; L-Fucose; UDP-N-acetylmuramate; N-Acetyl-D-galactosamine; UDP-N-acetyl-D-mannosamine; CDP-4-dehydro-6-deoxy-D-glucose; GDP-4-dehydro-6-deoxy-D-mannose; UDP-apiose; Chitobiose; CDP-abequose; UDP-L-rhamnose; GDP-L-galactose; 1,4-beta-D-Xylan; Arabinan; N-Acetylmuramate; GDP-6-deoxy-D-talose; L-Fucose 1-phosphate; GDP-6-deoxy-D-mannose; N-Glycoloyl-neuraminate; CDP-3,6-dideoxy-D-glucose; CDP-3,6-dideoxy-D-mannose; CMP-N-glycoloylneuraminate; UDP-alpha-D-galactofuranose; beta-L-Arabinose 1-phosphate; 1-Phospho-alpha-D-galacturonate; UDP-4-dehydro-6-deoxy-D-glucose; N-Acetyl-D-mannosamine 6-phosphate; CDP-4-dehydro-3,6-dideoxy-D-glucose; N-Acetyl-alpha-D-glucosamine 1-phosphate; UDP-N-acetyl-2-amino-2-deoxy-D-glucuronate; UDP-2-acetamido-4-dehydro-2,6-dideoxyglucose; UDP-2-acetamido-4-amino-2,4,6-trideoxy-alpha-D-glucose; UDP-N-acetyl-3-(1-carboxyvinyl)-D-glucosamine; D-Glucuronate 1-phosphate; D-Glucosaminide; alpha-D-Glucosamine 1-phosphate; UDP-N-acetyl-D-mannosaminouronate; N-Acetylneuraminate 9-phosphate; D-Galactosamine 6-phosphate; UDP-6-sulfoquinovose; UDP-N-acetyl-D-galactosaminuronic acid; GDP-L-gulose; UDP-L-Ara4N; UDP-L-Ara4FN; UDP-L-Ara4O; Undecaprenyl phosphate alpha-L-Ara4FN; Undecaprenyl phosphate alpha-L-Ara4N; alpha-D-Arabinopyranose 1-phosphate; N-Acetylmuramic acid 6-phosphate; GDP-D-arabinopyranose; CDP-4-dehydro-3,6-dideoxy-D-glucose epimer; CDP-ascarylose; UDP-4-keto-rhamnose; N-Acetyl-alpha-D-galactosamine 1-phosphate; UDP-L-arabinofuranose; UDP-2,3-diacetamido-2,3-dideoxy-alpha-D-glucuronate; UDP-2,3-diacetamido-2,3-dideoxy-alpha-D-mannuronate; 1,6-Anhydro-N-acetyl-beta-muramate; UDP-2-acetamido-2,6-dideoxy-beta-L-arabino-hexos-4-ulose; UDP-4-amino-4,6-dideoxy-N-acetyl-beta-L-altrosamine; UDP-2,4-bis(acetamido)-2,4,6-trideoxy-beta-L-altropyranose; 2,4-Bis(acetamido)-2,4,6-trideoxy-beta-L-altropyranose; Pseudaminic acid; CMP-pseudaminic acid; UDP-N,N'-diacetylbacillosamine; UDP-2-acetamido-3-amino-2,3-dideoxy-alpha-D-glucuronate; UDP-2-acetamido-2-deoxy-alpha-D-ribo-hex-3-uluronate; N,N'-Diacetyllegionaminate; CMP-N,N'-diacetyllegionaminate; 2,4-Diacetamido-2,4,6-trideoxy-D-mannopyranose; GDP-4-amino-4,6-dideoxy-alpha-D-mannose; GDP-4-acetamido-4,6-dideoxy-alpha-D-mannose; 3-Deoxy-D-glycero-D-galacto-non-2-ulopyranosonate; N-Acetylmuramic acid alpha-1-phosphate; 3-Deoxy-D-glycero-D-galacto-non-2-ulopyranosonate 9-phosphate; CMP-3-deoxy-D-glycero-D-galacto-non-2-ulopyranosonate; alpha-D-Galactosamine 1-phosphate

Name of this pathway: Amino sugar and nucleotide sugar metabolism - Poecilia formosa (Amazon molly)
KEGG pathway pfor00520
Class: Metabolism > Carbohydrate metabolism

Modules complete in this genome:
- UDP-Glc biosynthesis, Glc => UDP-Glc (M00549)
- UDP-Gal biosynthesis, Gal => UDP-Gal (M00554)
- UDP-GlcNAc biosynthesis, eukaryotes, Fru-6P => UDP-GlcNAc (M00892)
- UDP-GlcNAc biosynthesis, GlcNAc => UDP-GlcNAc (M01003)
- GDP-Man biosynthesis, Man => GDP-Man (M01015)
- GDP-L-Fuc biosynthesis, L-Fuc => GDP-L-Fuc (M01001)
- GDP-Man biosynthesis, Fru-6P => GDP-Man (M01000)

Related pathways:
- Glycolysis / Gluconeogenesis; Pentose and glucuronate interconversions; Fructose and mannose metabolism; Galactose metabolism; Ascorbate and aldarate metabolism; Starch and sucrose metabolism; N-Glycan biosynthesis; Neomycin, kanamycin and gentamicin biosynthesis
